Organism: Oryza sativa ssp. japonica
Source: MapMan bin assignment (PLAZA 5.0)

Genes assigned to this bin (1):
- GA20OX3 (Gibberellin 20 oxidase 3)

MapMan bin: Nutrient uptake > metal homeostasis > iron > chelation-based strategy uptake > phytosiderophore biosynthesis > mugineic acid 3-dioxygenase
Identifier: 25.4.2.2.1.4
Parent bin: Nutrient uptake > metal homeostasis > iron > chelation-based strategy uptake > phytosiderophore biosynthesis
